LAMC1
Organism: Ovis aries

Receptors in cell-cell communication lists:
DAG1: listed by ConnectomeDB2025; inferred from the human pair; PMID 16709410
ITGA3: listed by ConnectomeDB2025; inferred from the human pair; PMID 9624186
ITGA6: listed by ConnectomeDB2025; inferred from the human pair; PMID 10585296, 16413178, 7699012
ITGA7: listed by ConnectomeDB2025; inferred from the human pair; PMID 11278916, 16413178
ITGB1 (Integrin beta-1): listed by ConnectomeDB2025; inferred from the human pair; PMID 10585296, 11278916, 16413178, 9624186
ITGB4: listed by ConnectomeDB2025; inferred from the human pair; PMID 7699012
PTPRF: listed by ConnectomeDB2025; inferred from the human pair; PMID 9647658